Butanoate metabolism in unclassified Oscillibacter (metagenomic species pangenome msp_0435)
Subsystem of Gut microbiome atlas model msp_0435, a genome-scale metabolic model of unclassified Oscillibacter (metagenomic species pangenome msp_0435). It holds 6 reactions.
The model file names no subsystems; reactions are grouped by the subsystem or pathway that their identifiers have in BiGG, VMH, KEGG or MetaCyc, so a group may be only a fragment of its pathway.

1. 4-Hydroxybutanoate:NAD+ oxidoreductase (rxn01201), EC 1.1.1.61
   NADH + H+ + 4-Oxobutanoate → NAD + 4-Hydroxybutanoate  (cytosol)

2. acetyl-CoA: 4-hydroxybutanoate CoA transferase (rxn03641), EC 2.8.3.-
   Acetyl-CoA + 4-Hydroxybutanoate ⇌ Acetate + 4-Hydroxybutyryl-CoA  (cytosol)

3. 4-hydroxybutyryl-CoA dehydratase (rxn03642), EC 4.2.1.120
   4-Hydroxybutyryl-CoA ⇌ H2O + 3-Butenoyl-CoA  (cytosol)

4. Vinylacetyl-CoA delta3-delta2-isomerase (rxn02171), EC 5.3.3.3
   3-Butenoyl-CoA ⇌ Crotonyl-CoA  (cytosol)

5. rxn02527, EC 1.1.1.-
   NADH + H+ + Butanal → NAD + n-Butanol  (cytosol)

6. rxn02528, EC 1.1.1.-
   NADPH + H+ + Butanal ⇌ NADP + n-Butanol  (cytosol)